# Alanine, aspartate and glutamate metabolism - Sphingopyxis macrogoltabida 203
KEGG pathway smaz00250
Organism: Sphingopyxis macrogoltabida 203 (Prokaryotes > Bacteria > Alphaproteobacteria > Sphingopyxis)
Genes are placed on KEGG's reference pathway by orthology. The organism may not use every step.
Class: Metabolism > Amino acid metabolism

Reactions
- Succinate semialdehyde => Succinate. Succinate semialdehyde + NAD+ + H2O <=> Succinate + NADH + H+ (R00713, EC 1.2.1.16). Catalysed by succinate-semialdehyde dehydrogenase / glutarate-semialdehyde dehydrogenase: LH19_01915.
- Succinate semialdehyde => Succinate. Succinate semialdehyde + NADP+ + H2O <=> Succinate + NADPH + H+ (R00714, EC 1.2.1.16, 1.2.1.79). Catalysed by succinate-semialdehyde dehydrogenase / glutarate-semialdehyde dehydrogenase: LH19_01915.
- L-Glutamate <=> Ammonia + 2-Oxoglutarate. L-Glutamate + NAD+ + H2O <=> 2-Oxoglutarate + Ammonia + NADH + H+ (R00243, EC 1.4.1.2). Catalysed by glutamate dehydrogenase: LH19_20170.
- L-Glutamate <=> Ammonia + 2-Oxoglutarate. L-Glutamate + NADP+ + H2O <=> 2-Oxoglutarate + Ammonia + NADPH + H+ (R00248, EC 1.4.1.13, 1.4.1.4). Catalysed by glutamate dehydrogenase (NADP+): LH19_22690; glutamate synthase (NADPH) large chain: LH19_04605; glutamate synthase (NADPH) small chain: LH19_04615.
- L-Glutamine + 2-Oxoglutarate => L-Glutamate. 2 L-Glutamate + NADP+ <=> L-Glutamine + 2-Oxoglutarate + NADPH + H+ (R00114, EC 1.4.1.13). Catalysed by glutamate synthase (NADPH) large chain: LH19_04605; glutamate synthase (NADPH) small chain: LH19_04615.
- L-Glutamate => L-Glutamine. ATP + L-Glutamate + Ammonia <=> ADP + Orthophosphate + L-Glutamine (R00253, EC 6.3.1.2). Catalysed by glutamine synthetase: LH19_07330, LH19_07345, LH19_17780, glnA (LH19_18825).
- L-Glutamine => Ammonia + L-Glutamate. L-Glutamine + H2O <=> L-Glutamate + Ammonia (R00256, EC 3.5.1.2, 6.3.5.5). Catalysed by glutaminase: LH19_17730, LH19_24895; carbamoyl-phosphate synthase large subunit: LH19_18155; carbamoyl-phosphate synthase small subunit: LH19_18165; phosphoribosylformylglycinamidine synthase subunit PurQ / glutaminase: LH19_00590.
- L-Glutamine => Carbamoyl phosphate. 2 ATP + L-Glutamine + HCO3- + H2O <=> 2 ADP + Orthophosphate + L-Glutamate + Carbamoyl phosphate (R00575, EC 6.3.5.5). Catalysed by carbamoyl-phosphate synthase large subunit: LH19_18155; carbamoyl-phosphate synthase small subunit: LH19_18165.
- L-Glutamine => D-Glucosamine 6-phosphate. L-Glutamine + D-Fructose 6-phosphate <=> L-Glutamate + D-Glucosamine 6-phosphate (R00768, EC 2.6.1.16). Catalysed by glutamine---fructose-6-phosphate transaminase (isomerizing): LH19_09905.
- L-Glutamine => 5-Phosphoribosylamine. 5-Phosphoribosylamine + Diphosphate + L-Glutamate <=> L-Glutamine + 5-Phospho-alpha-D-ribose 1-diphosphate + H2O (R01072, EC 2.4.2.14). Catalysed by amidophosphoribosyltransferase: LH19_08590.
- (S)-1-Pyrroline-5-carboxylate <=> L-Glutamate. (S)-1-Pyrroline-5-carboxylate + NAD+ + 2 H2O <=> L-Glutamate + NADH + H+ (R00707, EC 1.2.1.88). Catalysed by RHH-type transcriptional regulator, proline utilization regulon repressor / proline dehydrogenase / delta 1-pyrroline-5-carboxylate dehydrogenase: LH19_22700.
- (S)-1-Pyrroline-5-carboxylate <=> L-Glutamate. (S)-1-Pyrroline-5-carboxylate + NADP+ + 2 H2O <=> L-Glutamate + NADPH + H+ (R00708, EC 1.2.1.88). Catalysed by RHH-type transcriptional regulator, proline utilization regulon repressor / proline dehydrogenase / delta 1-pyrroline-5-carboxylate dehydrogenase: LH19_22700.
- Pyruvate => L-Alanine. L-Alanine + NAD+ + H2O <=> Pyruvate + Ammonia + NADH + H+ (R00396, EC 1.4.1.1). Catalysed by alanine dehydrogenase: LH19_17930, LH19_19860.
- L-Aspartate <=> Oxaloacetate. L-Aspartate + 2-Oxoglutarate <=> Oxaloacetate + L-Glutamate (R00355, EC 2.6.1.1). Catalysed by aspartate aminotransferase: LH19_19470.
- L-Aspartate => Oxaloacetate. L-Aspartate + H2O + Oxygen <=> Oxaloacetate + Ammonia + Hydrogen peroxide (R00357, EC 1.4.3.16). Catalysed by L-aspartate oxidase: LH19_24870.
- L-Asparagine => L-Aspartate. L-Asparagine + H2O <=> L-Aspartate + Ammonia (R00485, EC 3.5.1.1). Catalysed by L-asparaginase: LH19_15230; L-asparaginase / beta-aspartyl-peptidase: LH19_11825, LH19_18080.
- L-Aspartate <=> D-Aspartate (R00491, EC 5.1.1.13). Catalysed by aspartate racemase: LH19_09995.
- L-Aspartate <=> L-Asparagine. ATP + L-Aspartate + L-Glutamine + H2O <=> AMP + Diphosphate + L-Asparagine + L-Glutamate (R00578, EC 6.3.5.4). Catalysed by asparagine synthase (glutamine-hydrolysing): LH19_21780, LH19_27800, LH19_14400, LH19_16480, LH19_22345.
- L-Aspartate => N6-(1,2-Dicarboxyethyl)-AMP. GTP + IMP + L-Aspartate <=> GDP + Orthophosphate + N6-(1,2-Dicarboxyethyl)-AMP (R01135, EC 6.3.4.4). Catalysed by adenylosuccinate synthase: LH19_02740.
- N6-(1,2-Dicarboxyethyl)-AMP => Fumarate. N6-(1,2-Dicarboxyethyl)-AMP <=> Fumarate + AMP (R01083, EC 4.3.2.2). Catalysed by adenylosuccinate lyase: LH19_08850.
- L-Aspartate => N-Carbamoyl-L-aspartate. Carbamoyl phosphate + L-Aspartate <=> Orthophosphate + N-Carbamoyl-L-aspartate (R01397, EC 2.1.3.2). Catalysed by aspartate carbamoyltransferase catalytic subunit: pyrB (LH19_16205).
- L-Aspartate => N-(L-Arginino)succinate. ATP + L-Citrulline + L-Aspartate <=> AMP + Diphosphate + N-(L-Arginino)succinate (R01954, EC 6.3.4.5). Catalysed by argininosuccinate synthase: LH19_17880.
- N-(L-Arginino)succinate => Fumarate. N-(L-Arginino)succinate <=> Fumarate + L-Arginine (R01086, EC 4.3.2.1). Catalysed by argininosuccinate lyase: LH19_02620.
